Organism: Flavobacterium silvisoli. Proteins placed by automatic annotation (unreviewed entries).

Sub-pathway: IMP from hypoxanthine
Step 1 of 1: hypoxanthine phosphoribosyltransferase (EC 2.4.2.8). Genes: hpt (EZL74_09220, A0A4Q9YVA7)
  IMP + diphosphate = hypoxanthine + 5-phospho-alpha-D-ribose 1-diphosphate [RHEA:17973]
  GMP + diphosphate = guanine + 5-phospho-alpha-D-ribose 1-diphosphate [RHEA:25424]

Pathway: IMP biosynthesis via salvage pathway (purine metabolism) in Flavobacterium silvisoli.
